LILRB1
Organism: Homo sapiens

Predicted complexes listed under this subunit:
1. LILRA3, LILRB1 [hu.MAP2]
2. LILRB2, LILRA3, LILRB1 [hu.MAP3]
3. LILRA1, LILRA3, LILRB4, LILRB1 [hu.MAP2]
4. LILRA1, LILRA3, LILRB1 [hu.MAP2, hu.MAP3]
5. LILRA1, LILRB2, LILRA3, LILRB1 [hu.MAP, hu.MAP3]
6. LILRA1, LILRB2, LILRA3, LILRB1, U5XH19 [hu.MAP3]